EMBL GEMs Lactobacillus kimchicus JCM 15530: Fatty Acid Metabolism
Organism: Lactobacillus kimchicus JCM 15530
4 reactions.
The model file names no subsystems; reactions are grouped by the subsystem or pathway that their identifiers have in BiGG, VMH, KEGG or MetaCyc, so a group may be only a fragment of its pathway.

1. Palmitoyl CoA desaturase  n C160CoA   n C161CoA (DESAT16), EC 1.14.19.1
   H+ + NADPH + O2 + Palmitoyl-CoA (n-C16:0CoA) → 2 H2O + Hexadecenoyl-CoA (n-C16:1CoA) + NADP+  (cytosol)

2. Stearoyl CoA desaturase  n C180CoA   n C181CoA (DESAT18), EC 1.14.19.1
   H+ + NADPH + O2 + Stearoyl-CoA (n-C18:0CoA) → 2 H2O + NADP+ + Octadecenoyl-CoA (n-C18:1CoA)  (cytosol)

3. FAO10
   ATP + 9 CoA + 7 FAD + 8 H2O + 8 NAD+ + Octadecenoate (n-C18:1) → 9 Acetyl-CoA + AMP + 7 FADH2 + 8 H+ + 8 NADH + Diphosphate  (cytosol)

4. FAS200
   3 H+ + Malonyl-CoA + 2 NADPH + Octadecanoate (n-C18:0) → CO2 + CoA + H2O + 2 NADP+ + Arachidic acid  (cytosol)